# Non-homologous end-joining - Streptomyces albidoflavus
KEGG pathway salb03450
Organism: Streptomyces albidoflavus (Prokaryotes > Bacteria > Actinomycetota > Streptomyces)
Projected from a reference pathway through KEGG orthologs, so not all of it need apply to this organism.
Class: Genetic Information Processing > Replication and repair

Nonhomologous end joining (NHEJ) eliminates DNA double-strand breaks (DSBs) by direct ligation. NHEJ involves binding of the KU heterodimer to double-stranded DNA ends, recruitment of DNA-PKcs (MRX complex in yeast), processing of ends, and recruitment of the DNA ligase IV (LIG4)-XRCC4 complex, which brings about ligation. A recent study shows that bacteria accomplish NHEJ using just two proteins (Ku and DNA ligase), whereas eukaryotes require many factors. NHEJ repairs DSBs at all stages of the cell cycle, bringing about the ligation of two DNA DSBs without the need for sequence homology, and so is error-prone.

## Genes
  XNR_1492: Ku protein [K10979]
  XNR_4488: ATP-dependent DNA ligase [K01971; EC 6.5.1.1]
  XNR_1493: ATP-dependent DNA ligase clustered with Ku protein, LigD [K01971; EC 6.5.1.1]
